Cellular respiration > oxidative phosphorylation > ATP synthase complex > peripheral MF1 subcomplex
Amborella trichopoda, MapMan bin assignment (PLAZA 5.0)

Identifier: 2.4.6.2
Parent bin: Cellular respiration > oxidative phosphorylation > ATP synthase complex
Child terms with annotated genes: Cellular respiration > oxidative phosphorylation > ATP synthase complex > peripheral MF1 subcomplex > subunit beta (1); Cellular respiration > oxidative phosphorylation > ATP synthase complex > peripheral MF1 subcomplex > subunit gamma (1); Cellular respiration > oxidative phosphorylation > ATP synthase complex > peripheral MF1 subcomplex > subunit delta/OSCP (1); Cellular respiration > oxidative phosphorylation > ATP synthase complex > peripheral MF1 subcomplex > subunit delta_ (1); Cellular respiration > oxidative phosphorylation > ATP synthase complex > peripheral MF1 subcomplex > subunit epsilon (1)

Cellular respiration > oxidative phosphorylation > ATP synthase complex > peripheral MF1 subcomplex > subunit beta (1):
ATR0691G262

Cellular respiration > oxidative phosphorylation > ATP synthase complex > peripheral MF1 subcomplex > subunit gamma (1):
ATR0730G108

Cellular respiration > oxidative phosphorylation > ATP synthase complex > peripheral MF1 subcomplex > subunit delta/OSCP (1):
- ATR0605G205

Cellular respiration > oxidative phosphorylation > ATP synthase complex > peripheral MF1 subcomplex > subunit delta_ (1):
ATR1089G144

Cellular respiration > oxidative phosphorylation > ATP synthase complex > peripheral MF1 subcomplex > subunit epsilon (1):
- ATR0580G305
